MapMan bin: Phytohormone action > abscisic acid > perception and signalling > receptor activities > plasma membrane-localized receptor (GTG)
Species: Oryza brachyantha
Database: MapMan bin assignment (PLAZA 5.0)
Identifier: 11.1.2.1.4
Parent bin: Phytohormone action > abscisic acid > perception and signalling > receptor activities

Genes assigned to this bin (1):
- LOC102709073 (GPCR-type G protein COLD1)
